Pathway: Alanine, aspartate and glutamate metabolism - Streptococcus hillyeri
KEGG pathway shil00250
Organism: Streptococcus hillyeri (Prokaryotes > Bacteria > Bacilli > Streptococcus)
Projected from a reference pathway through KEGG orthologs, so not all of it need apply to this organism.
Only part of this genome's gene assignments is listed here.
Class: Metabolism > Amino acid metabolism

Reactions
  L-Glutamate <=> Ammonia + 2-Oxoglutarate. L-Glutamate + NADP+ + H2O <=> 2-Oxoglutarate + Ammonia + NADPH + H+ (R00248, EC 1.4.1.4). Catalysed by glutamate dehydrogenase (NADP+): gdhA (AB6M99_05150).
  L-Glutamate => L-Glutamine. ATP + L-Glutamate + Ammonia <=> ADP + Orthophosphate + L-Glutamine (R00253, EC 6.3.1.2). Catalysed by glutamine synthetase: glnA (AB6M99_01430).
  L-Glutamine => Ammonia + L-Glutamate. L-Glutamine + H2O <=> L-Glutamate + Ammonia (R00256, EC 6.3.5.5). Catalysed by carbamoyl-phosphate synthase large subunit: carB (AB6M99_06000).
  L-Glutamine => Carbamoyl phosphate. 2 ATP + L-Glutamine + HCO3- + H2O <=> 2 ADP + Orthophosphate + L-Glutamate + Carbamoyl phosphate (R00575, EC 6.3.5.5). Catalysed by carbamoyl-phosphate synthase large subunit: carB.
  L-Glutamine => D-Glucosamine 6-phosphate. L-Glutamine + D-Fructose 6-phosphate <=> L-Glutamate + D-Glucosamine 6-phosphate (R00768, EC 2.6.1.16). Catalysed by glutamine---fructose-6-phosphate transaminase (isomerizing): glmS (AB6M99_02835).
  L-Glutamine => 5-Phosphoribosylamine. 5-Phosphoribosylamine + Diphosphate + L-Glutamate <=> L-Glutamine + 5-Phospho-alpha-D-ribose 1-diphosphate + H2O (R01072, EC 2.4.2.14). Catalysed by amidophosphoribosyltransferase: purF (AB6M99_00190).
  N6-(1,2-Dicarboxyethyl)-AMP => Fumarate. N6-(1,2-Dicarboxyethyl)-AMP <=> Fumarate + AMP (R01083, EC 4.3.2.2). Catalysed by adenylosuccinate lyase: purB (AB6M99_00265).
  N-(L-Arginino)succinate => Fumarate. N-(L-Arginino)succinate <=> Fumarate + L-Arginine (R01086, EC 4.3.2.1). Catalysed by argininosuccinate lyase: argH (AB6M99_00735).
